# Betalain biosynthesis - Tarenaya hassleriana (spider flower)
KEGG pathway thj00965
Organism: Tarenaya hassleriana (spider flower) (Eukaryotes > Plants > Eudicots > Caper family)
Projected from a reference pathway through KEGG orthologs, so not all of it need apply to this organism.
Class: Metabolism > Biosynthesis of other secondary metabolites

Betalains are water-soluble nitrogen-containing pigments that are present in plants belonging to the order Caryophyllales (such as cactus and amaranth families) and in higher fungi. They contain betalamic acid as the chromophore and are classified into two types: betacyanins and betaxanthins. Betacyanins contain a cyclo-DOPA residue and exhibit red/violet coloration, while betaxanthins contain different amino acids or amino side chains and exhibit a yellow/orange coloration. The condensation of betalamic acid with amino acids (including cyclo-DOPA or amines) in plants is a spontaneous reaction, not an enzyme-catalyzed reaction.

Reactions
* 3,4-Dihydroxy-L-phenylalanine => 4,5-seco-Dopa. 3,4-Dihydroxy-L-phenylalanine + Oxygen <=> 4,5-seco-Dopa (R08836, EC 1.13.11.-). Catalysed by 4,5-DOPA dioxygenase extradiol: 104803673.
* 3,4-Dihydroxy-L-phenylalanine => Dopamine. 3,4-Dihydroxy-L-phenylalanine <=> Dopamine + CO2 (R02080, EC 4.1.1.28). Catalysed by aromatic-L-amino-acid/L-tryptophan decarboxylase: 104804035, 104820066.

Compounds on the reference map, across all species
L-Tyrosine; 3,4-Dihydroxy-L-phenylalanine; Dopamine; 3-Methoxytyramine; 2-Carboxy-2,3-dihydro-5,6-dihydroxyindole; Amaranthin; Betalamic acid; Betanidin; Betanin; Celosianin II; Dopaxanthin; Gomphrenin-I; Lampranthin II; Miraxanthin-V; Portulacaxanthin II; cyclo-Dopa 5-O-glucoside; cyclo-Dopa-glucuronylglucoside; Dopaxanthin quinone; 3-Methoxytyramine-betaxanthin; Dopamine quinone; 2-Descarboxy-cyclo-dopa; 2-Descarboxy-betanidin; 4,5-seco-Dopa

Related pathways
* Phenylalanine, tyrosine and tryptophan biosynthesis
